# Pentose phosphate pathway - Pseudodesulfovibrio indicus
KEGG pathway dej00030
Organism: Pseudodesulfovibrio indicus (Prokaryotes > Bacteria > Thermodesulfobacteriota > Pseudodesulfovibrio)
Derived from the reference map by orthology, which does not show that the pathway is active here.
Only part of this genome's gene assignments is listed here.
Class: Metabolism > Carbohydrate metabolism

The pentose phosphate pathway is a process of glucose turnover that produces NADPH as reducing equivalents and pentoses as essential parts of nucleotides. There are two different phases in the pathway. One is irreversible oxidative phase in which glucose-6P is converted to ribulose-5P by oxidative decarboxylation, and NADPH is generated. The other is reversible non-oxidative phase in which phosphorylated sugars are interconverted to generate xylulose-5P, ribulose-5P, and ribose-5P. Phosphoribosyl pyrophosphate (PRPP) formed from ribose-5P is an activated compound used in the biosynthesis of histidine and purine/pyrimidine nucleotides. This pathway map also shows the Entner-Doudoroff pathway where 6-P-gluconate is dehydrated and then cleaved into pyruvate and glyceraldehyde-3P.

## Formaldehyde assimilation, ribulose monophosphate pathway (module M00345, partly present)
(1) D-Ribulose 5-phosphate + Formaldehyde <=> D-arabino-Hex-3-ulose 6-phosphate. Reaction R05338.
(2) D-arabino-Hex-3-ulose 6-phosphate <=> D-Fructose 6-phosphate. Reaction R05339.
(3) D-Fructose 6-phosphate => D-Fructose 1,6-bisphosphate. ATP + D-Fructose 6-phosphate <=> ADP + D-Fructose 1,6-bisphosphate (R00756, EC 2.7.1.11). Catalysed by 6-phosphofructokinase 1: AWY79_02845, AWY79_04120.
(4) D-Fructose 1,6-bisphosphate <=> D-Glyceraldehyde 3-phosphate. D-Fructose 1,6-bisphosphate <=> Glycerone phosphate + D-Glyceraldehyde 3-phosphate (R01068, EC 4.1.2.13). Catalysed by fructose-bisphosphate aldolase, class II: AWY79_06140; fructose-bisphosphate aldolase, class I: AWY79_03685; fructose-bisphosphate aldolase / 2-amino-3,7-dideoxy-D-threo-hept-6-ulosonate synthase: AWY79_10300, AWY79_15685.

## Further reactions
D-Ribulose 5-phosphate <=> D-Ribose 5-phosphate. D-Ribose 5-phosphate <=> D-Ribulose 5-phosphate (R01056, EC 5.3.1.6). Catalysed by ribose 5-phosphate isomerase B: AWY79_01700.
D-Fructose 6-phosphate <=> alpha-D-Glucose 6-phosphate. alpha-D-Glucose 6-phosphate <=> D-Fructose 6-phosphate (R13199, EC 5.3.1.9). Catalysed by glucose-6-phosphate isomerase: AWY79_00680.
alpha-D-Glucose 6-phosphate <=> beta-D-Glucose 6-phosphate (R02739, EC 5.3.1.9). Catalysed by glucose-6-phosphate isomerase: AWY79_00680.
D-Ribose 5-phosphate <=> 5-Phospho-alpha-D-ribose 1-diphosphate. ATP + D-Ribose 5-phosphate <=> AMP + 5-Phospho-alpha-D-ribose 1-diphosphate (R01049, EC 2.7.6.1). Catalysed by ribose-phosphate pyrophosphokinase: AWY79_15920.
D-Glyceraldehyde 3-phosphate => 3-Phospho-D-glycerate. D-Glyceraldehyde 3-phosphate + NADP+ + H2O <=> 3-Phospho-D-glycerate + NADPH + H+ (R01058, EC 1.2.1.9). Catalysed by glyceraldehyde-3-phosphate dehydrogenase (NADP+): AWY79_08070.
D-Fructose 1,6-bisphosphate => D-Fructose 6-phosphate. D-Fructose 1,6-bisphosphate + H2O <=> D-Fructose 6-phosphate + Orthophosphate (R00762, EC 3.1.3.11). Catalysed by fructose-1,6-bisphosphatase II: AWY79_01710; fructose-1,6-bisphosphatase I: AWY79_13105.
alpha-D-Glucose 6-phosphate <=> beta-D-Fructose 6-phosphate (R02740, EC 5.3.1.9). Catalysed by glucose-6-phosphate isomerase: AWY79_00680.
D-Glycerate => 2-Phospho-D-glycerate. D-Glycerate + ATP <=> 2-Phospho-D-glycerate + ADP (R08572, EC 2.7.1.165). Catalysed by glycerate 2-kinase: AWY79_16930.
alpha-D-Ribose 1-phosphate <=> D-Ribose 5-phosphate (R01057, EC 5.4.2.2, 5.4.2.7). Catalysed by phosphopentomutase: AWY79_02280; phosphomannomutase / phosphoglucomutase: AWY79_07460.
2-Deoxy-D-ribose 1-phosphate <=> 2-Deoxy-D-ribose 5-phosphate (R02749, EC 5.4.2.7). Catalysed by phosphopentomutase: AWY79_02280.
2-Deoxy-D-ribose 5-phosphate <=> D-Glyceraldehyde 3-phosphate. 2-Deoxy-D-ribose 5-phosphate <=> D-Glyceraldehyde 3-phosphate + Acetaldehyde (R01066, EC 4.1.2.4). Catalysed by deoxyribose-phosphate aldolase: AWY79_02270.
D-Ribose 1,5-bisphosphate => 5-Phospho-alpha-D-ribose 1-diphosphate. D-Ribose 1,5-bisphosphate + ATP <=> 5-Phospho-alpha-D-ribose 1-diphosphate + ADP (R06836, EC 2.7.4.23). Catalysed by ribose 1,5-bisphosphokinase: AWY79_03250.

## Modules complete in this genome
PRPP biosynthesis, ribose-5P => PRPP (M00005)
Pentose phosphate pathway, non-oxidative phase, fructose-6P => ribose-5P (M00007)
